L-threonine degradation via propanoate pathway in Desulforamulus ferrireducens

Class: Amino-acid degradation. Proteins placed by automatic annotation (unreviewed entries).

Sub-pathway: propanoate from L-threonine
Step 1 of 4: threonine ammonia-lyase (EC 4.3.1.19). Genes: B0537_01245 (A0A1S6ISU7), B0537_04400 (A0A1S6IUE0)
  L-threonine = 2-oxobutanoate + NH4(+) [RHEA:22108]
